9541 (GEMsforTrophicLevels): Pentose phosphate pathway
Organism: Macaca fascicularis
29 reactions and 25 genes.

reaction | equation | compartment | EC | gene rule | PMID
HMR_4351 | ribose-5-phosphate ⇌ ribulose-5-phosphate | endoplasmic reticulum | 5.3.1.6 | RPIA | 14690456, 14988808, 15234337, 2843500
HMR_4354 | ribose-1-phosphate ⇌ ribose-5-phosphate | cytosol | 5.4.2.2, 5.4.2.7 | PGM2 | 14953458, 3023765, 5769188, 8050998
HMR_4052 | ATP + ribose-5-phosphate → AMP + H+ + PRPP | cytosol | 2.7.6.1 | PRPS1 or PRPS2 or PRPS1L1 | 11101685, 7572345
HMR_4350 | ADP + H+ + ribose-5-phosphate ⇌ ATP + ribose | cytosol | 2.7.1.15 | BABAM2 or RBKS | 13295274, 17618002
HMR_4841 | H+ + NADH + ribose ⇌ NAD+ + ribitol | cytosol | 1.2.1.5 | ALDH1A3 or ALDH3A1 or ALDH3B2 | 15234337
HMR_4352 | ribose-5-phosphate ⇌ ribulose-5-phosphate | cytosol | 5.3.1.6 | RPIA | 14690456, 14988808, 15234337, 2843500
HMR_4477 | D-xylulose-5-phosphate ⇌ ribulose-5-phosphate | cytosol | 5.1.3.1 | RPE | 15234337, 234468, 2843500
Ribulose 5-Phosphate 3-Epimerase | 2 ribulose-5-phosphate ⇌ 2 D-xylulose-5-phosphate | cytosol | 5.1.3.1 | RPE | 4382012, 13575411
HMR_4404 | D-xylulose-5-phosphate + erythrose-4-phosphate ⇌ fructose-6-phosphate + GAP | cytosol | 2.2.1.1 | TKTL1 or TKT or TKTL2 | 234468, 2495942, 2843500, 3089282, 5141430, 7115375, 7154948, 9924800
HMR_4565 | GAP + sedoheptulose-7-phosphate ⇌ erythrose-4-phosphate + fructose-6-phosphate | cytosol | 2.2.1.2 | TALDO1 | 8549825
HMR_4398 | 2-deoxy-D-ribose-5-phosphate ⇌ acetaldehyde + GAP | cytosol | 4.1.2.4 | DERA | 4989681, 9226884
HMR_4501 | D-xylulose-5-phosphate + ribose-5-phosphate ⇌ GAP + sedoheptulose-7-phosphate | cytosol | 2.2.1.1 | TKTL1 or TKT or TKTL2 | 13385248, 2495942
HMR_4567 | ADP + H+ + sedoheptulose-1,7-bisphosphate ⇌ ATP + sedoheptulose-7-phosphate | cytosol | 2.7.1.11 | PFKL or PFKM or PFKP | 4084320, 4272358
HMR_4568 | H+ + sedoheptulose-1,7-bisphosphate + UDP ⇌ sedoheptulose-7-phosphate + UTP | cytosol | 2.7.1.11 | PFKL or PFKM or PFKP | 11945275
HMR_9800 | ATP + sedoheptulose ⇌ ADP + H+ + sedoheptulose-1-phosphate | cytosol | 2.7.1.3 | KHK | -
HMR_4710 | 2-deoxy-D-ribose-1-phosphate ⇌ 2-deoxy-D-ribose-5-phosphate | cytosol | 5.4.2.7 | PGM2 or ENSMFAG00000038769 | 3023765
HMR_8074 | ATP + deoxyribose → 2-deoxy-D-ribose-5-phosphate + ADP + H+ | cytosol | 2.7.1.15 | BABAM2 or RBKS | -
L-Arabinitol 4-Dehydrogenase | NAD+ + D-Arabitol ⇌ H+ + L-xylulose + NADH | cytosol | 3.1.1.4 | - | 16435225
Hydrolysis of Glycylphenylalanine | H2O + Glycyl-Phenylalanine ⇌ glycine + phenylalanine | cytosol | 3.4.11.2, 3.4.13 | - | -
HMR_4304 | glucose-6-phosphate + NADP+ → glucono-1,5-lactone-6-phosphate + H+ + NADPH | endoplasmic reticulum | 1.1.1.49 | G6PD | 15774558, 16756494, 2753047, 4169027
HMR_4623 | glucono-1,5-lactone-6-phosphate + H2O → 6-phospho-D-gluconate + H+ | endoplasmic reticulum | 3.1.1.31 | H6PD | 3858849, 3932573, 6852020, 971315
HMR_4473 | 6-phospho-D-gluconate + NADP+ → CO2 + NADPH + ribulose-5-phosphate | endoplasmic reticulum | 1.1.1.44 | PGD | 12398160, 1504088, 15558954, 16756494, 2753047, 3943305, 6212636, 7194116, 7225115, 7623792
HMR_8653 | glucono-1,5-lactone-6-phosphate + H+ + NADH ⇌ glucose-6-phosphate + NAD+ | endoplasmic reticulum | 3.1.1.31 | H6PD | -
HMR_4306 | glucono-1,5-lactone-6-phosphate + H+ + NADPH ⇌ glucose-6-phosphate + NADP+ | cytosol | 1.1.1.49 | G6PD | 15774558, 16756494, 2753047, 4169027
Glucose 6-Phosphate Dehydrogenase | 3 glucose-6-phosphate + 3 NADP+ → 3 glucono-1,5-lactone-6-phosphate + 3 H+ + 3 NADPH | cytosol | - | G6PD | 4382012, 13575411
HMR_4625 | glucono-1,5-lactone-6-phosphate + H2O → 6-phospho-D-gluconate + H+ | cytosol | 3.1.1.31 | H6PD | 3858849, 3932573, 6852020, 971315
HMR_4474 | 6-phospho-D-gluconate + NADP+ → CO2 + NADPH + ribulose-5-phosphate | cytosol | 1.1.1.44 | PGD | 12398160, 1504088, 15558954, 16756494, 2753047, 3943305, 6212636, 7194116, 7225115, 7623792
HMR_4476 | 6-phospho-D-gluconate + ADP + H+ ⇌ ATP + D-gluconic acid | cytosol | 2.3.1.57 | SAT2 | 10978316
Phosphogluconate Dehydrogenase | 3 6-phospho-D-gluconate + 3 NADP+ → 3 CO2 + 3 NADPH + 3 ribulose-5-phosphate | cytosol | 1.1.1.44 | PGD | 4382012, 13575411

Genes: PRPS1, PRPS2, PRPS1L1, G6PD, BABAM2, RBKS, RPIA, PGM2, DERA, TKTL1, TKT, TKTL2, PGD, SAT2, RPE, TALDO1, PFKL, PFKM, PFKP, KHK, H6PD, ENSMFAG00000038769, ALDH1A3, ALDH3A1, ALDH3B2